Organism: Protopolystoma xenopodis. Proteins placed by automatic annotation (unreviewed entries).

Sub-pathway: selenocysteinyl-tRNA(Sec) from L-seryl-tRNA(Sec) (archaeal/eukaryal route)
Step 2 of 2: O-phospho-L-seryl-tRNA(Sec):L-selenocysteinyl-tRNA synthase (EC 2.9.1.2). Genes: PXEA_LOCUS22729 (A0A448X6K0)
  O-phospho-L-seryl-tRNA(Sec) + selenophosphate + H2O = L-selenocysteinyl-tRNA(Sec) + 2 phosphate [RHEA:25041]

Pathway: selenocysteinyl-tRNA(Sec) biosynthesis (aminoacyl-trna biosynthesis) in Protopolystoma xenopodis.
